Organism: Afipia broomeae ATCC 49717. Proteins placed by automatic annotation (unreviewed entries).

Sub-pathway: thiamine phosphate from 4-amino-2-methyl-5-diphosphomethylpyrimidine and 4-methyl-5-(2-phosphoethyl)-thiazole
Step 1 of 1: thiamine phosphate synthase (EC 2.5.1.3). Genes: HMPREF9695_03044 (K8P567)
  4-methyl-5-(2-phosphooxyethyl)-thiazole + 4-amino-2-methyl-5-(diphosphooxymethyl)pyrimidine + H(+) = thiamine phosphate + diphosphate [RHEA:22328]
  2-(2-carboxy-4-methylthiazol-5-yl)ethyl phosphate + 4-amino-2-methyl-5-(diphosphooxymethyl)pyrimidine + 2 H(+) = thiamine phosphate + CO2 + diphosphate [RHEA:47848]
  2-[(2R,5Z)-2-carboxy-4-methylthiazol-5(2H)-ylidene]ethyl phosphate + 4-amino-2-methyl-5-(diphosphooxymethyl)pyrimidine + 2 H(+) = thiamine phosphate + CO2 + diphosphate [RHEA:47844]

Sub-pathway: thiamine diphosphate from thiamine phosphate
Step 1 of 1: thiamine-phosphate kinase (EC 2.7.4.16). Genes: thiL (HMPREF9695_02139, K8PC56)
  thiamine phosphate + ATP = thiamine diphosphate + ADP [RHEA:15913]

Not placed at a step:
Member: phosphomethylpyrimidine synthase (EC 4.1.99.17). Genes: thiC (HMPREF9695_03045, K8P211)
  5-amino-1-(5-phospho-beta-D-ribosyl)imidazole + S-adenosyl-L-methionine = 4-amino-2-methyl-5-(phosphooxymethyl)pyrimidine + CO + 5'-deoxyadenosine + formate + L-methionine + 3 H(+) [RHEA:24840]
Member: thiazole synthase (EC 2.8.1.10). Genes: thiG (HMPREF9695_03043, K8PAI7)
  [ThiS sulfur-carrier protein]-C-terminal-Gly-aminoethanethioate + 2-iminoacetate + 1-deoxy-D-xylulose 5-phosphate = [ThiS sulfur-carrier protein]-C-terminal Gly-Gly + 2-[(2R,5Z)-2-carboxy-4-methylthiazol-5(2H)-ylidene]ethyl phosphate + 2 H2O + H(+) [RHEA:26297]
Other members. Genes: HMPREF9695_02775 (K8P194)

Pathway: thiamine diphosphate biosynthesis (cofactor biosynthesis) in Afipia broomeae ATCC 49717.
